Pathway: Polycomb repressive complex - Artemia franciscana
KEGG pathway afra03083
Organism: Artemia franciscana (Eukaryotes > Animals > other Arthropods > Crustaceans)
Projected from a reference pathway through KEGG orthologs, so not all of it need apply to this organism.
Only part of this genome's gene assignments is listed here.
Class: Genetic Information Processing > Chromosome

## Genes
CkIIbeta (136036168): casein kinase II subunit beta [K03115]
136029206: Max protein [K04453]
136031825: CREB-binding protein-like isoform X1 [K04498; EC 2.3.1.48]
Dp (136037096): transcription factor Dp-1 [K04683]
HDAC1 (136033113): histone deacetylase HDAC1-like [K06067; EC 3.5.1.98]
eff (136031656): ubiquitin-conjugating enzyme E2-17 kDa [K06689; EC 2.3.2.23]
136031981: ubiquitin-conjugating enzyme E2-17 kDa-like [K06689; EC 2.3.2.23]
calypso (136037741): ubiquitin carboxyl-terminal hydrolase calypso-like [K08588; EC 3.4.19.12]
136026689: transcription factor YY [K09201]
136027243: forkhead box protein K [K09404]
sxc (136025400): UDP-N-acetylglucosamine--peptide N-acetylglucosaminyltransferase 110 kDa subunit-like isoform X1 [K09667; EC 2.4.1.255]
136039750: lysine-specific demethylase 2A-like [K10276; EC 1.14.11.27]
136025853: E3 ubiquitin-protein ligase RING2-like [K10695; EC 2.3.2.27]
136025854: E3 ubiquitin-protein ligase RING2-like [K10695; EC 2.3.2.27]
Caf1-55 (136027305): histone-binding protein RBBP4 [K10752]
E(z) (136028180): histone-lysine N-methyltransferase E(z)-like [K11430; EC 2.1.1.356]
Scm (136040556): polycomb protein SCMH1 [K11461]
136026544: polycomb protein EED [K11462]
RYBP (136040944): YY1-associated factor 2 [K11468]
l(3)73Ah (136025546): polycomb group RING finger protein 3 [K11488]
wap (136027495): DDB1- and CUL4-associated factor 7 [K11805]
Usp7 (136040264): ubiquitin carboxyl-terminal hydrolase 7-like [K11838; EC 3.4.19.12]
Usp16-45 (136030335): ubiquitin carboxyl-terminal hydrolase 16\/45-like isoform X1 [K11844; EC 3.4.19.12]
136027152: pre-rRNA-processing protein IPI1 [K14827]
wds (136036460): COMPASS component SWD3 [K14963]
